Isopentenyl diphosphate biosynthesis via mevalonate pathway in Saimiri boliviensis boliviensis

Class: Isoprenoid biosynthesis. Proteins placed by automatic annotation (unreviewed entries).

Sub-pathway: isopentenyl diphosphate from (R)-mevalonate
Step 1 of 3: mevalonate kinase (EC 2.7.1.36). Genes: ENSSBOG00000033485.1 (A0A2K6URW6)
  (R)-mevalonate + ATP = (R)-5-phosphomevalonate + ADP + H(+) [RHEA:17065]
Step 2 of 3: phosphomevalonate kinase (EC 2.7.4.2). Genes: ENSSBOG00000029212.1 (A0A2K6U0P5)
  (R)-5-phosphomevalonate + ATP = (R)-5-diphosphomevalonate + ADP [RHEA:16341]
